# Other glycan degradation - Dictyostelium discoideum (cellular slime mold)
KEGG pathway ddi00511
Organism: Dictyostelium discoideum (cellular slime mold) (Eukaryotes > Protists > Amoebozoa > Dictyostelia)
The steps and any description are KEGG's general ones. This genome's genes are matched to them by orthology.
Class: Metabolism > Glycan biosynthesis and metabolism

Genes:
  glb1 (DDB_G0290217): glycoside hydrolase family 35 protein [K12309; EC 3.2.1.23]
  nagB (DDB_G0282539): glycoside hydrolase family 20 protein [K12373; EC 3.2.1.52]
  nagA (DDB_G0287033): glycoside hydrolase family 20 protein [K12373; EC 3.2.1.52]
  nagD (DDB_G0287659): glycoside hydrolase family 20 protein [K12373; EC 3.2.1.52]
  manG (DDB_G0287577): hypothetical protein [K01191; EC 3.2.1.24]
  manA (DDB_G0292206): hypothetical protein [K12311; EC 3.2.1.24]
  DDB_G0275917: hypothetical protein [K01192; EC 3.2.1.25]
  alfA (DDB_G0274391): hypothetical protein [K01206; EC 3.2.1.51]
  DDB_G0276661: hypothetical protein [K01206; EC 3.2.1.51]
  DDB_G0292446: hypothetical protein [K17108; EC 3.2.1.45]
